GMP biosynthesis in Pedobacter steynii

Class: Purine metabolism. Proteins placed by automatic annotation (unreviewed entries).

Sub-pathway: GMP from XMP (L-Gln route)
Step 1 of 1: GMP synthase (glutamine-hydrolyzing) (EC 6.3.5.2). Genes: guaA (BFS30_14065, A0A1D7QHQ2), guaA (SAMN05421820_11385, A0A1H0I972)
  XMP + L-glutamine + ATP + H2O = GMP + L-glutamate + AMP + diphosphate + 2 H(+) [RHEA:11680]
